One subsystem of EMBL GEMs Nioella nitratireducens SSW136, a genome-scale metabolic model of Nioella nitratireducens SSW136: 10 reactions and 1 gene.
The model file names no subsystems; reactions are grouped by the subsystem or pathway that their identifiers have in BiGG, VMH, KEGG or MetaCyc, so a group may be only a fragment of its pathway.

- 3 H+ + (S)-Methylmalonyl-CoA + 2 Nicotinamide adenine dinucleotide phosphate - reduced + Arachidic acid → CO2 + Coenzyme A + H2O + 2 Nicotinamide adenine dinucleotide phosphate + Methyl behenic acid in the cytosol. FASm220, encoded by WP_071673153.1.
- 3 H+ + (S)-Methylmalonyl-CoA + 2 Nicotinamide adenine dinucleotide phosphate - reduced + Methyl behenic acid → CO2 + Coenzyme A + H2O + 2 Nicotinamide adenine dinucleotide phosphate + Dimethyl lignoceric acid in the cytosol. FASm240, encoded by WP_071673153.1.
- 3 H+ + (S)-Methylmalonyl-CoA + 2 Nicotinamide adenine dinucleotide phosphate - reduced + Dimethyl lignoceric acid → CO2 + Coenzyme A + H2O + 2 Nicotinamide adenine dinucleotide phosphate + Tri-methyl hexacosanoate in the cytosol. FASm260, encoded by WP_071673153.1.
- 3 H+ + (S)-Methylmalonyl-CoA + 2 Nicotinamide adenine dinucleotide phosphate - reduced + Tri-methyl hexacosanoate → CO2 + Coenzyme A + H2O + 2 Nicotinamide adenine dinucleotide phosphate + Tetra-methyl octacosanoate in the cytosol. FASm280, encoded by WP_071673153.1.
- 2 H+ + 2 Tetra-methyl octacosanoate + Phthiocerol A → 2 H2O + Phthiocerol dimycocerosate A (Mtb) in the cytosol. PDIMAS, no gene assigned.
- Acyl carrier protein + Arachidyl coenzyme A ⇌ Coenzyme A + Eicosanoyl-ACP (n-C20:0) in the cytosol. ARACHTA, no gene assigned.
- 14 H+ + 2 Malonyl-CoA + 2 (S)-Methylmalonyl-CoA + 10 Nicotinamide adenine dinucleotide phosphate - reduced + Eicosanoyl-ACP (n-C20:0) → 2 CO2 + 4 Coenzyme A + 5 H2O + 10 Nicotinamide adenine dinucleotide phosphate + Phthiocerol precursor bound ACP in the cytosol. PREPTHS, no gene assigned.
- H2O + Phthiocerol precursor bound ACP → Acyl carrier protein + H+ + Phthiocerol precursor in the cytosol. PREPHACPH, no gene assigned.
- H+ + Phthiocerol precursor → CO2 + Phthiodolone in the cytosol. PHTHDLS, no gene assigned.
- S-Adenosyl-L-methionine + Nicotinamide adenine dinucleotide phosphate - reduced + Phthiodolone → S-Adenosyl-L-homocysteine + Nicotinamide adenine dinucleotide phosphate + Phthiocerol A in the cytosol. PHTHS, no gene assigned.

Subsystem: Membrane Metabolism